# One carbon pool by folate - Anaeromyxobacter oryzae
KEGG pathway aory00670
Organism: Anaeromyxobacter oryzae (Prokaryotes > Bacteria > Myxococcota > Anaeromyxobacter)
Projected from a reference pathway through KEGG orthologs, so not all of it need apply to this organism.
Class: Metabolism > Metabolism of cofactors and vitamins

C1-unit interconversion, prokaryotes (module M00140, partly present):
Step 1: Tetrahydrofolate <=> 5,10-Methylenetetrahydrofolate. 5,10-Methylenetetrahydrofolate + Glycine + H2O <=> Tetrahydrofolate + L-Serine (R00945, EC 2.1.2.1). Catalysed by glycine hydroxymethyltransferase: glyA (AMOR_48730).
Step 2: 5,10-Methylenetetrahydrofolate <=> 5,10-Methenyltetrahydrofolate. 5,10-Methylenetetrahydrofolate + NADP+ <=> 5,10-Methenyltetrahydrofolate + NADPH (R01220, EC 1.5.1.5). Catalysed by methylenetetrahydrofolate dehydrogenase (NADP+) / methenyltetrahydrofolate cyclohydrolase: folD (AMOR_51420).
Step 3: 5,10-Methenyltetrahydrofolate <=> 10-Formyltetrahydrofolate. 5,10-Methenyltetrahydrofolate + H2O <=> 10-Formyltetrahydrofolate + H+ (R01655, EC 3.5.4.9). Catalysed by methylenetetrahydrofolate dehydrogenase (NADP+) / methenyltetrahydrofolate cyclohydrolase: folD.
Step 4: 10-Formyltetrahydrofolate <=> Tetrahydrofolate. Reaction R00943. No gene is listed for this step.

Further reactions:
- 5-Methyltetrahydrofolate <=> Tetrahydrofolate. 5-Methyltetrahydrofolate + L-Homocysteine <=> Tetrahydrofolate + L-Methionine (R00946, EC 2.1.1.13). Catalysed by 5-methyltetrahydrofolate--homocysteine methyltransferase: AMOR_26040.
- Tetrahydrofolate <=> 5,10-Methylenetetrahydrofolate. [Protein]-S8-aminomethyldihydrolipoyllysine + Tetrahydrofolate <=> Dihydrolipoylprotein + 5,10-Methylenetetrahydrofolate + Ammonia (R04125, EC 2.1.2.10). Catalysed by glycine cleavage system T protein (aminomethyltransferase): AMOR_51400.
- 5,10-Methylenetetrahydrofolate <=> Tetrahydrofolate. 5,10-Methylenetetrahydrofolate + dUMP + NADPH + H+ <=> Tetrahydrofolate + dTMP + NADP+ (R06613, EC 2.1.1.148). Catalysed by thymidylate synthase (FAD): thyX (AMOR_09700).
- 5,10-Methylenetetrahydrofolate => 5-Methyltetrahydrofolate. 5-Methyltetrahydrofolate + NAD+ <=> 5,10-Methylenetetrahydrofolate + NADH + H+ (R07168, EC 1.5.1.54). Catalysed by methylenetetrahydrofolate reductase (NADH): AMOR_49530.
- 5,10-Methenyltetrahydrofolate => Folinic acid. Folinic acid <=> 5,10-Methenyltetrahydrofolate + H2O (R02300, EC 2.1.2.10). Catalysed by glycine cleavage system T protein (aminomethyltransferase): AMOR_51400.
- 5,10-Methenyltetrahydrofolate => Tetrahydrofolate. 5'-Phosphoribosylglycinamide + 5,10-Methenyltetrahydrofolate + H2O <=> 5'-Phosphoribosyl-N-formylglycinamide + Tetrahydrofolate (R04326, EC 2.1.2.2). Catalysed by phosphoribosylglycinamide formyltransferase 1: purN (AMOR_51500).
- 10-Formyltetrahydrofolate => Tetrahydrofolate. 10-Formyltetrahydrofolate + H2O <=> Formate + Tetrahydrofolate (R00944, EC 3.5.1.10). Catalysed by formyltetrahydrofolate deformylase: purU (AMOR_58740).
- 10-Formyltetrahydrofolate => Tetrahydrofolate. L-Methionyl-tRNA + 10-Formyltetrahydrofolate <=> Tetrahydrofolate + N-Formylmethionyl-tRNA (R03940, EC 2.1.2.9). Catalysed by methionyl-tRNA formyltransferase: fmt (AMOR_30500).
- 10-Formyltetrahydrofolate <=> Tetrahydrofolate. 10-Formyltetrahydrofolate + 5'-Phosphoribosylglycinamide <=> Tetrahydrofolate + 5'-Phosphoribosyl-N-formylglycinamide (R04325, EC 2.1.2.2). Catalysed by phosphoribosylglycinamide formyltransferase 1: purN.
- 10-Formyltetrahydrofolate <=> Tetrahydrofolate. 10-Formyltetrahydrofolate + 1-(5'-Phosphoribosyl)-5-amino-4-imidazolecarboxamide <=> Tetrahydrofolate + 1-(5'-Phosphoribosyl)-5-formamido-4-imidazolecarboxamide (R04560, EC 2.1.2.3). Catalysed by phosphoribosylaminoimidazolecarboxamide formyltransferase / IMP cyclohydrolase: purH (AMOR_07140).

Modules complete in this genome:
- Methionine degradation (M00035)
- Cysteine biosynthesis, homocysteine + serine => cysteine (M00338)
- Glycine cleavage system (M00621)
